Alpha-ribazole biosynthesis in Shimia marina

Class: Nucleoside biosynthesis. Proteins placed by automatic annotation (unreviewed entries).

Sub-pathway: alpha-ribazole from 5,6-dimethylbenzimidazole
Step 1 of 2: nicotinate-nucleotide--dimethylbenzimidazole phosphoribosyltransferase (EC 2.4.2.21). Genes: cobU (SHM7688_02747, A0A0P1ETC1)
  5,6-dimethylbenzimidazole + nicotinate beta-D-ribonucleotide = alpha-ribazole 5'-phosphate + nicotinate + H(+) [RHEA:11196]
